Organism: Coffea canephora
Source: MapMan bin assignment (PLAZA 5.0)

N-acetylglutamate synthase (1):
Cc07_g07170

N-acetylglutamate kinase (3):
Cc00_g30070, Cc07_g16850, Cc07_g17450

N-acetylglutamate-5-phosphate reductase (1):
Cc07_g19550

N2-acetylornithine aminotransferase (2):
Cc04_g04810, Cc11_g02220

Acetyltransferase (2):
Cc02_g24250, Cc06_g02960

N2-acetylornithine deacetylase (3):
Cc08_g02610, Cc11_g03830, Cc00_g30170

MapMan bin: Amino acid metabolism > biosynthesis > glutamate family > glutamate-derived amino acids > ornithine
Identifier: 4.1.1.1.1
Parent bin: Amino acid metabolism > biosynthesis > glutamate family > glutamate-derived amino acids
Child terms with annotated genes: Amino acid metabolism > biosynthesis > glutamate family > glutamate-derived amino acids > ornithine > N-acetylglutamate synthase (1); Amino acid metabolism > biosynthesis > glutamate family > glutamate-derived amino acids > ornithine > N-acetylglutamate kinase (3); Amino acid metabolism > biosynthesis > glutamate family > glutamate-derived amino acids > ornithine > N-acetylglutamate-5-phosphate reductase (1); Amino acid metabolism > biosynthesis > glutamate family > glutamate-derived amino acids > ornithine > N2-acetylornithine aminotransferase (2); Amino acid metabolism > biosynthesis > glutamate family > glutamate-derived amino acids > ornithine > N2-acetylornithine:glutamate acetyltransferase (2); Amino acid metabolism > biosynthesis > glutamate family > glutamate-derived amino acids > ornithine > N2-acetylornithine deacetylase (3)
